Inositol phosphate metabolism in Candidatus Nitrososphaera gargensis Ga9 2
Subsystem of AGORA2 Candidatus Nitrososphaera gargensis Ga9 2, a genome-scale metabolic model of Candidatus Nitrososphaera gargensis Ga9 2, version 2.01. It holds 4 reactions and 3 genes.

- 1D-myo-inositol 1-phosphate(2-) <=> D-Glucose 6-phosphate in the cytosol. Myo-inositol-1-phosphate isomerase (EC 5.5.1.4), encoded by g.238840.CDS.2568 or g.238840.CDS.1386. MetaNetX MNXR69445.
- H2O + 1D-myo-inositol 1-phosphate(2-) => myo-inositol + phosphate in the cytosol. Myo-Inositol 1-Phosphatase (EC 3.1.3.25), no gene assigned. Rhea 27673; KEGG R01185; MetaNetX MNXR101570.
- H2O + 1D-myo-inositol 3-phosphate(2-) => myo-inositol + phosphate in the cytosol. Myo-Inositol 3-Phosphatase (EC 3.1.3.25), encoded by g.238840.CDS.3584. Rhea 30742; KEGG R01187; MetaNetX MNXR101574.
- H2O + 1D-myo-inositol 4-phosphate(2-) => myo-inositol + phosphate in the cytosol. Myo-Inositol 4-Phosphatase (EC 3.1.3.25), encoded by g.238840.CDS.3584. Rhea 30738; KEGG R01186; MetaNetX MNXR101579.